IMP biosynthesis via salvage pathway in Pantoea wallisii

Class: Purine metabolism. Proteins placed by automatic annotation (unreviewed entries).

Sub-pathway: IMP from hypoxanthine
Step 1 of 1: hypoxanthine phosphoribosyltransferase (EC 2.4.2.8). Genes: HA48_08000 (A0A1X1DAM8)
  GMP + diphosphate = guanine + 5-phospho-alpha-D-ribose 1-diphosphate [RHEA:25424]
  IMP + diphosphate = hypoxanthine + 5-phospho-alpha-D-ribose 1-diphosphate [RHEA:17973]
